# RNA processing > pre-mRNA splicing > spliceosome-associated non-snRNP factor activities > splicing factor (SCL28/30/33)

Organism: Aegilops tauschii
Source: MapMan bin assignment (PLAZA 5.0)

Genes assigned to this bin (4):
AET4Gv20038500, AET4Gv20289600, AET4Gv20395000, AET5Gv20223600

Identifier: 16.2.6.2
Parent bin: RNA processing > pre-mRNA splicing > spliceosome-associated non-snRNP factor activities
